# Cationic antimicrobial peptide (CAMP) resistance - Methylorubrum sp. GM97
KEGG pathway metq01503
Organism: Methylorubrum sp. GM97 (Prokaryotes > Bacteria > Alphaproteobacteria > Methylorubrum)
Derived from the reference map by orthology, which does not show that the pathway is active here.
Only part of this genome's gene assignments is listed here.
Class: Human Diseases > Drug resistance: antimicrobial

Cationic antimicrobial peptides (CAMPs) play an important role in host defense against microbial infection and are key components of the innate immune response. These are found among all classes of life ranging from prokaryotes to humans. In addition to the natural peptides, thousands of synthetic variants have been produced. CAMPs weaken the integrity of the bacterial inner and outer membranes and subsequently kill bacterial cells. On the other hand, bacteria have developed a number of mechanisms against CAMPs. These resistance mechanisms include decreased affinity to CAMPs by substitution of anionic cell surface constituents with cationic molecules; biosynthesis and crosslinking of cell envelope components; external trapping mechanisms that bind or neutralize the CAMPs by direct secretion of proteins, or the release of CAMPs binding molecules from the host cell surface; membrane efflux pumps; and production of peptidases.

Interactions and regulation (reference wiring, genes placed by orthology):
- ragD binds MSPGM_03860 [acrB].
- lpxA activates KDO2-lipid A.

Genes:
- lpxA (MSPGM_47990): UDP-N-acetylglucosamine acyltransferase [K00677; EC 2.3.1.129]
- ragD (MSPGM_38400): hemolysin D [K03585]
- MSPGM_03860: ABC transporter permease [K18138]
